L-lysine degradation via saccharopine pathway in Paenibacillus methanolicus

Class: Amino-acid degradation. Proteins placed by automatic annotation (unreviewed entries).

Sub-pathway: glutaryl-CoA from L-lysine
Step 6 of 6: dihydrolipoyllysine-residue succinyltransferase (EC 2.3.1.61). Genes: BCM02_101702 (A0A5S5CIP8)
  N(6)-[(R)-dihydrolipoyl]-L-lysyl-[protein] + succinyl-CoA = N(6)-[(R)-S(8)-succinyldihydrolipoyl]-L-lysyl-[protein] + CoA [RHEA:15213]
